MapMan bin: Chromatin organisation
Species: Miscanthus sinensis
Database: MapMan bin assignment (PLAZA 5.0)
Identifier: 12
Child terms with annotated genes: Chromatin organisation > chromatin structure (116); Chromatin organisation > histone chaperone activities (41); Chromatin organisation > post-translational histone modification (322); Chromatin organisation > nucleosome remodeling (169); Chromatin organisation > DNA methylation (158); Chromatin organisation > organelle machinery (8)

Chromatin organisation > chromatin structure (116):
- Misin05G223000
- Misin17G161600
- Misin03G236700
- Misin03G064900
- Misin04G195500
- Misin04G259500
- Misin06G222100
- Misin18G050100
- Misin05G345600
- MisinT459400
- Misin03G256900
- Misin17G019100
- Misin01G396800
- Misin11G103200
- Misin05G408500
- Misin05G069100
- MisinT020000
- Misin02G284900
- Misin06G279900
- Misin02G264700
- Misin02G031900
- Misin02G406200
- Misin07G198800
- Misin01G281600
- Misin02G073400
- Misin01G396900
- Misin02G310100
- Misin16G004100
- Misin19G021900
- Misin11G190400
- Misin05G045500
- Misin03G049200
- Misin14G104200
- Misin19G031500
- Misin06G314800
- Misin15G076200
- Misin12G197500
- Misin03G177700
- Misin06G175400
- Misin05G071300
- MisinT496300
- Misin18G015700
- Misin04G195200
- Misin06G206700
- Misin07G394400
- Misin06G375500
- Misin08G243100
- Misin01G152300
- Misin01G328100
- Misin11G184900
- Misin17G162200
- Misin01G047500
- Misin12G191800
- Misin01G081300
- Misin08G110800
- Misin06G039100
- Misin02G485900
- Misin01G100300
- Misin02G260200
- Misin04G131200
- Misin15G109000
- Misin03G177400
- Misin11G075300
- Misin16G168600
- Misin07G216700
- Misin07G111700
- Misin12G080200
- Misin02G383800
- Misin19G021700
- Misin08G125900
- Misin02G406300
- Misin02G269900
- Misin03G052400
- Misin13G127200
- Misin07G438000
- Misin08G191300
- Misin06G073200
- Misin03G258100
- Misin06G317300
- Misin07G448500
- Misin17G178000
- Misin01G506300
- Misin01G295300
- Misin15G124100
- Misin02G087400
- Misin01G003900
- Misin18G277800
- Misin10G144900
- Misin07G344000
- MisinT318300
- Misin05G071200
- Misin16G030900
- Misin07G217200
- MisinT110000
- Misin18G015900
- Misin12G100100
- Misin07G462500
- Misin05G051000
- Misin01G272300
- Misin02G152100
- Misin02G151900
- Misin03G288100
- Misin08G235700
- Misin04G059500
- Misin04G312800
- Misin04G382600
- Misin16G165700
- Misin10G147200
- Misin04G312900
- Misin02G321500
- Misin08G174400
- Misin03G308600
- Misin04G272100
- Misin06G324500
- Misin01G266100
- MisinT370200

Chromatin organisation > histone chaperone activities (41):
MisinT306800, Misin11G094500, Misin05G154500, Misin06G348800, Misin06G243200, Misin06G033300, Misin19G043400, Misin17G217200, Misin02G111400, MisinT545400, MisinT195400, Misin03G090600, Misin05G259000, Misin03G120700, Misin07G263300, Misin06G357000, MisinT219900, Misin04G263500, Misin12G105400, Misin02G004500, Misin06G031700, Misin02G133700, Misin01G123200, Misin03G232800, Misin18G042800,
Misin04G023900, Misin04G127000, Misin05G039000, Misin07G377400, Misin02G049200, Misin05G359500, Misin04G103100, Misin08G176600, MisinT441600, Misin05G040200, Misin13G001300, Misin16G215700, Misin17G232800, Misin13G165400, Misin01G140500, Misin16G235700

Chromatin organisation > post-translational histone modification (322):
Misin07G120500, Misin03G329700, Misin19G166400, Misin10G173500, Misin07G178900, Misin04G236400, Misin19G232500, Misin12G011300, Misin04G145000, Misin08G169800, Misin04G182400, Misin04G152700, Misin02G320800, Misin03G312400, MisinT261400, Misin05G377500, Misin15G124400, Misin08G197000, Misin13G089000, Misin06G184200, Misin07G138500, Misin03G126200, Misin02G100500, Misin02G068600, Misin17G188000,
Misin06G313000, Misin18G027300, Misin05G036500, Misin04G010800, Misin05G157800, Misin03G128200, Misin19G162200, MisinT436600, Misin01G152100, Misin03G161700, Misin12G174800, MisinT487900, MisinT030300, Misin13G044600, Misin04G228200, Misin17G269300, Misin17G143600, Misin03G072800, Misin10G173400, Misin01G355700, Misin05G061200, Misin07G409900, Misin03G325100, Misin02G149900, MisinT243000,
Misin06G158400, Misin03G159600, Misin04G352500, Misin07G177600, Misin12G124900, Misin04G390200, MisinT466300, Misin04G084800, Misin09G020600, Misin17G118600, Misin09G120100, Misin17G000100, Misin19G056100, Misin04G376300, Misin01G379900, Misin07G297700, Misin06G388700, Misin14G044800, Misin19G279000, Misin05G377700, Misin02G479300, Misin02G507200, Misin05G179900, MisinT265900, Misin10G066400,
Misin17G149000, Misin01G140500, Misin02G472900, Misin03G216000, Misin04G151200, Misin07G408200, Misin14G104600, Misin18G176700, Misin03G300400, Misin01G517500, Misin12G231400, Misin07G406000, Misin09G020700, Misin06G316100, MisinT449100, Misin17G050800, Misin02G065300, Misin18G168900, MisinT163400, MisinT437100, Misin10G135700, Misin08G130100, Misin17G196300, Misin16G213100, Misin07G358300,
Misin01G228600, Misin16G098300, Misin11G034800, Misin06G047700, MisinT048700, Misin02G133700, Misin06G038600, Misin06G203400, MisinT474700, Misin19G118300, Misin04G048900, Misin01G088500, Misin08G024900, Misin13G006300, Misin10G061700, Misin08G318300, Misin03G328300, Misin03G318600, Misin02G220400, Misin03G006400, Misin02G164100, Misin02G230200, Misin04G323600, Misin15G022100, Misin15G000800,
Misin06G288500, Misin01G328400, Misin16G072300, Misin18G119700, Misin04G320600, Misin07G462400, Misin11G093100, Misin10G123700, Misin05G273600, Misin01G097300, Misin13G079100, Misin14G146800, Misin02G259800, Misin16G188200, MisinT530400, MisinT250100, MisinT048800, Misin05G047400, Misin04G166000, MisinT075500, Misin17G156800, Misin07G334700, Misin11G267300, Misin01G265200, Misin03G051800,
Misin03G348600, MisinT473500, Misin02G425200, Misin16G156200, MisinT058500, Misin02G368300, Misin01G048300, Misin05G031500, Misin12G068600, Misin03G040300, Misin10G017500, Misin06G278100, Misin16G122000, Misin03G136300, Misin04G139000, Misin03G030600, Misin17G265800, Misin08G004000, Misin09G160200, Misin07G211700, Misin06G411900, Misin06G253700, Misin07G331700, Misin07G406100, Misin03G128300,
Misin06G023700, Misin02G032500, Misin08G288400, Misin07G178700, Misin01G485200, Misin07G309600, Misin08G201900, Misin07G131000, Misin02G462500, Misin18G282400, Misin03G137100, Misin05G287100, Misin15G167600, Misin13G119400, Misin05G157900, Misin11G179300, Misin16G261000, Misin18G151800, Misin07G083200, Misin02G037200, Misin08G084500, MisinT580500, Misin15G057300, Misin17G215200, Misin08G041900,
Misin03G186500, Misin17G089300, Misin04G057900, Misin07G332100, MisinT159700, Misin19G025700, MisinT506300, Misin08G090900, Misin16G044100, Misin08G234100, Misin12G228000, MisinT465300, Misin07G033500, Misin10G173600, Misin04G011200, Misin16G148800, Misin01G442800, MisinT363300, Misin08G163200, Misin13G141100, Misin18G262000, Misin15G091800, Misin02G056300, Misin16G251200, Misin05G020400,
Misin13G182800, Misin05G166200, Misin08G204200, Misin07G534400, Misin17G118700, Misin01G085100, Misin13G105600, Misin06G351300, Misin04G395600, Misin05G383000, Misin11G180200, Misin05G182400, MisinT196500, Misin04G229300, Misin11G018800, Misin16G055100, Misin07G230300, Misin12G078400, Misin17G026600, Misin14G075700, Misin16G264000, Misin17G030000, Misin06G027700, Misin16G122100, Misin05G168900,
Misin07G367400, Misin17G036000, Misin18G056000, Misin06G363700, Misin07G041600, Misin08G124800, Misin04G334100, Misin07G233700, Misin04G141500, Misin05G362300, Misin14G141600, Misin02G346200, Misin19G253400, MisinT169300, Misin02G152000, Misin02G010900, Misin02G515800, Misin02G134300, Misin08G077500, Misin07G278200, MisinT162000, Misin06G171000, Misin04G183000, MisinT488000, Misin08G248700,
Misin05G344600, Misin16G039000, Misin03G350600, Misin02G139200, Misin13G049800, Misin19G149200, Misin18G238500, Misin07G456100, Misin12G215100, Misin07G026300, Misin16G023600, Misin13G051800, Misin15G161000, Misin07G453500, Misin10G017400, Misin06G050700, Misin07G088200, Misin01G155000, Misin02G286900, Misin13G084100, Misin12G175400, Misin01G479800, Misin01G080300, Misin07G094700, Misin07G213300,
Misin16G197900, Misin07G310800, Misin16G142900, Misin01G136700, Misin16G085300, Misin05G302000, Misin04G365300, Misin05G319600, Misin08G252100, Misin05G286700, MisinT360500, Misin07G008100, MisinT068400, MisinT365000, Misin15G173000, Misin06G009400, Misin09G071500, Misin03G362700, Misin03G150500, Misin03G346800, Misin15G198700, Misin17G070100

Chromatin organisation > nucleosome remodeling (169):
Misin01G033400 Misin01G044500 Misin01G061700 Misin01G089500 Misin01G100000 Misin01G155500 Misin01G173000 Misin01G209400 Misin01G215200 Misin01G282900 Misin01G351500 Misin01G439000 Misin01G494900 Misin01G517500 Misin02G019900 Misin02G027700 Misin02G063500 Misin02G080400 Misin02G087100 Misin02G164200 Misin02G203500 Misin02G204500 Misin02G249600 Misin02G272200 Misin02G349200
Misin02G430200 Misin02G502400 Misin02G507200 Misin03G056600 Misin03G129900 Misin03G178700 Misin03G258900 Misin03G276100 Misin03G288400 Misin03G312400 Misin03G348100 Misin03G355900 Misin04G064200 Misin04G070600 Misin04G144700 Misin04G196900 Misin04G263500 Misin04G270500 Misin04G298400 Misin04G334100 Misin04G375100 Misin04G384200 Misin04G385700 Misin05G059900 Misin05G064100
Misin05G086800 Misin05G093700 Misin05G154100 Misin05G196100 Misin05G196300 Misin05G220500 Misin05G220600 Misin05G291800 Misin05G344600 Misin06G031800 Misin06G035700 Misin06G080500 Misin06G080600 Misin06G180900 Misin06G181600 Misin06G219900 Misin06G282300 Misin06G316100 Misin06G414700 Misin07G010600 Misin07G026300 Misin07G073600 Misin07G074400 Misin07G083200 Misin07G130900
Misin07G204300 Misin07G259000 Misin07G331800 Misin07G334200 Misin07G364500 Misin07G389300 Misin07G449300 Misin07G503400 Misin07G540100 Misin08G007400 Misin08G024900 Misin08G090900 Misin08G094800 Misin08G096600 Misin08G126600 Misin08G151500 Misin08G165200 Misin08G184700 Misin08G300100 Misin09G021500 Misin09G049700 Misin09G117400 Misin09G195200 Misin10G052200 Misin10G096500
Misin10G166800 Misin11G009700 Misin11G028800 Misin11G034600 Misin11G052800 Misin11G115200 Misin11G197600 Misin11G257200 Misin12G020300 Misin12G033500 Misin12G039700 Misin12G056800 Misin12G087400 Misin12G121700 Misin12G187800 Misin12G227600 Misin12G230600 Misin12G231000 Misin12G266300 Misin13G044700 Misin13G124600 Misin13G164300 Misin14G017600 Misin14G040200 Misin14G059400
Misin14G084400 Misin14G126600 Misin15G028500 Misin15G028800 Misin15G035400 Misin15G035800 Misin15G036100 Misin15G036800 Misin15G037200 Misin15G042200 Misin15G061800 Misin15G105500 Misin15G135200 Misin16G050600 Misin16G056100 Misin16G227400 Misin16G251100 Misin17G051800 Misin17G058600 Misin17G240000 Misin17G265900 Misin18G027300 Misin18G071900 Misin18G112100 Misin19G025700
Misin19G074900 Misin19G112600 MisinT000800 MisinT004100 MisinT068900 MisinT111000 MisinT122400 MisinT163800 MisinT211300 MisinT213700 MisinT222700 MisinT261300 MisinT277300 MisinT336100 MisinT351600 MisinT472900 MisinT473000 MisinT498300 MisinT503400

Chromatin organisation > DNA methylation (158):
Misin15G097800, Misin16G193300, Misin11G269300, Misin05G306800, Misin02G087000, Misin11G211100, Misin01G518800, Misin06G297900, Misin14G167600, MisinT114300, Misin15G098400, Misin07G180700, MisinT515600, Misin19G187300, MisinT466600, Misin03G049000, Misin05G127200, Misin16G052700, Misin11G218500, MisinT280600, Misin12G228700, Misin02G486900, Misin06G221300, Misin13G176700, Misin17G117100,
Misin06G179300, MisinT163500, MisinT009600, Misin07G387900, Misin05G194800, Misin04G232200, Misin04G164000, Misin01G048100, Misin15G008800, Misin05G207300, Misin02G216800, Misin02G162000, Misin03G018800, Misin17G135800, Misin07G277300, MisinT040600, Misin19G144900, Misin18G197800, Misin02G429700, Misin19G038900, Misin04G406800, Misin02G152400, Misin01G424600, Misin12G232400, Misin12G205400,
Misin06G066700, Misin03G138500, Misin02G492700, Misin02G176900, Misin18G050700, Misin01G439200, Misin03G102700, Misin14G080300, Misin05G109600, MisinT293600, Misin01G099900, Misin04G057200, Misin07G224700, Misin04G036100, Misin13G049700, Misin07G374100, MisinT326200, Misin08G138700, Misin15G181000, Misin17G266500, Misin02G194800, Misin16G181400, Misin15G095200, Misin17G095300, Misin04G143700,
Misin14G079500, Misin01G471300, Misin03G148000, MisinT473600, Misin19G235700, Misin11G081700, Misin02G404900, Misin07G374400, Misin01G151900, MisinT368600, Misin12G045200, Misin03G213700, Misin05G201900, Misin03G024200, Misin17G136100, Misin11G012500, Misin06G182900, Misin12G199000, Misin05G303300, Misin13G142200, Misin01G179400, Misin15G030900, Misin06G285100, Misin17G194400, Misin02G113500,
Misin05G071800, MisinT466700, Misin07G174400, Misin03G129000, Misin11G267200, Misin04G096600, Misin15G095400, Misin07G344500, Misin15G000700, Misin08G186100, Misin05G127800, Misin04G246500, Misin17G001500, Misin02G507500, Misin07G310200, Misin17G182000, Misin08G058800, Misin05G274200, Misin13G024400, Misin02G252000, Misin07G136400, Misin05G122300, Misin02G032400, MisinT212400, Misin05G197800,
Misin07G238500, Misin13G020400, MisinT154500, MisinT084300, Misin19G191800, Misin06G259400, Misin04G101200, Misin15G000600, Misin06G078600, Misin05G000400, Misin16G135500, Misin06G110100, Misin12G110300, Misin19G144800, Misin12G013500, Misin06G162200, MisinT118600, Misin14G078400, Misin04G151000, Misin18G041600, Misin05G008400, Misin07G169600, MisinT202700, Misin17G159200, Misin18G193100,
Misin01G259900, Misin04G115300, Misin16G263600, Misin12G084600, Misin01G149000, Misin19G236000, Misin02G465500, Misin09G054800

Chromatin organisation > organelle machinery (8):
- Misin01G065900
- Misin03G121800
- Misin04G125700
- Misin08G026700
- Misin14G094900
- Misin14G103000
- Misin15G117300
- Misin15G122700
